Pathway: Folate transport and metabolism - Oceaniferula spumae
KEGG pathway osu04981
Organism: Oceaniferula spumae (Prokaryotes > Bacteria > Verrucomicrobiota > Oceaniferula)
The steps and any description are KEGG's general ones. This genome's genes are matched to them by orthology.
Class: Organismal Systems > Digestive system

Genes:
* NT6N_39510: 5-formyltetrahydrofolate cyclo-ligase [K01934; EC 6.3.3.2]
* NT6N_35190: dihydrofolate reductase [K00287; EC 1.5.1.3]
* NT6N_38810: hypothetical protein [K00600; EC 2.1.2.1]
* thyA (NT6N_35200): (GenBank) thymidylate synthase [K00560; EC 2.1.1.45]
* metH (NT6N_30630): (GenBank) methionine synthase [K00548; EC 2.1.1.13]
